# Riboflavin metabolism - Mycetocola zhujimingii
KEGG pathway myl00740
Organism: Mycetocola zhujimingii (Prokaryotes > Bacteria > Actinomycetota > Mycetocola)
Projected from a reference pathway through KEGG orthologs, so not all of it need apply to this organism.
Class: Metabolism > Metabolism of cofactors and vitamins

Riboflavin biosynthesis, plants and bacteria, GTP => riboflavin/FMN/FAD (module M00125, complete in this genome)
(1) GTP => 2,5-Diamino-6-(5-phospho-D-ribosylamino)pyrimidin-4(3H)-one. GTP + 4 H2O <=> Formate + 2,5-Diamino-6-(5-phospho-D-ribosylamino)pyrimidin-4(3H)-one + 2 Orthophosphate (R00425, EC 3.5.4.25). Catalysed by 3,4-dihydroxy 2-butanone 4-phosphate synthase / GTP cyclohydrolase II: C3E77_03295.
(2) 2,5-Diamino-6-(5-phospho-D-ribosylamino)pyrimidin-4(3H)-one => 5-Amino-6-(5'-phosphoribosylamino)uracil. 2,5-Diamino-6-(5-phospho-D-ribosylamino)pyrimidin-4(3H)-one + H2O <=> 5-Amino-6-(5'-phosphoribosylamino)uracil + Ammonia (R03459, EC 3.5.4.26). Catalysed by diaminohydroxyphosphoribosylaminopyrimidine deaminase / 5-amino-6-(5-phosphoribosylamino)uracil reductase: ribD (C3E77_03305).
(3) 5-Amino-6-(5'-phosphoribosylamino)uracil => 5-Amino-6-(5'-phospho-D-ribitylamino)uracil. 5-Amino-6-(5'-phospho-D-ribitylamino)uracil + NADP+ <=> 5-Amino-6-(5'-phosphoribosylamino)uracil + NADPH + H+ (R03458, EC 1.1.1.193). Catalysed by diaminohydroxyphosphoribosylaminopyrimidine deaminase / 5-amino-6-(5-phosphoribosylamino)uracil reductase: ribD.
(4) 5-Amino-6-(5'-phospho-D-ribitylamino)uracil => 5-Amino-6-(1-D-ribitylamino)uracil. 5-Amino-6-(5'-phospho-D-ribitylamino)uracil + H2O <=> 5-Amino-6-(1-D-ribitylamino)uracil + Orthophosphate (R07280, EC 3.1.3.104). Catalysed by 5-amino-6-(5-phospho-D-ribitylamino)uracil phosphatase: C3E77_01020.
(5) New starting compound: D-Ribulose 5-phosphate => L-3,4-Dihydroxybutan-2-one 4-phosphate. D-Ribulose 5-phosphate <=> L-3,4-Dihydroxybutan-2-one 4-phosphate + Formate (R07281, EC 4.1.99.12). Catalysed by 3,4-dihydroxy 2-butanone 4-phosphate synthase / GTP cyclohydrolase II: C3E77_03295.
(6) 5-Amino-6-(1-D-ribitylamino)uracil + L-3,4-Dihydroxybutan-2-one 4-phosphate => 6,7-Dimethyl-8-(D-ribityl)lumazine. 5-Amino-6-(1-D-ribitylamino)uracil + L-3,4-Dihydroxybutan-2-one 4-phosphate <=> 6,7-Dimethyl-8-(D-ribityl)lumazine + 2 H2O + Orthophosphate (R04457, EC 2.5.1.78). Catalysed by 6,7-dimethyl-8-ribityllumazine synthase: C3E77_03290.
(7) 6,7-Dimethyl-8-(D-ribityl)lumazine => Riboflavin. 2 6,7-Dimethyl-8-(D-ribityl)lumazine <=> Riboflavin + 5-Amino-6-(1-D-ribitylamino)uracil (R00066, EC 2.5.1.9). Catalysed by riboflavin synthase: C3E77_03300.
(8) Riboflavin => FMN. ATP + Riboflavin <=> ADP + FMN (R00549, EC 2.7.1.26). Catalysed by riboflavin kinase / FMN adenylyltransferase: C3E77_04525.
(9) FMN => FAD. ATP + FMN <=> Diphosphate + FAD (R00161, EC 2.7.7.2). Catalysed by riboflavin kinase / FMN adenylyltransferase: C3E77_04525.

Further reactions
* FMN => Reduced FMN. Reduced FMN + NADP+ <=> FMN + NADPH + H+ (R05706, EC 1.5.1.38). Catalysed by FMN reductase: C3E77_04775, msuE (C3E77_10510).

Compounds on the reference map, across all species
FAD; GTP; FMN; D-Ribulose 5-phosphate; Dimethylallyl diphosphate; Riboflavin; Ribitol; Reduced riboflavin; 5-Amino-6-(5'-phosphoribosylamino)uracil; 2,5-Diamino-6-(5-phospho-D-ribosylamino)pyrimidin-4(3H)-one; FADH2; Prenol; Lumichrome; Reduced FMN; Dimethylbenzimidazole; 6,7-Dimethyl-8-(D-ribityl)lumazine; 5-Amino-6-(5'-phospho-D-ribitylamino)uracil; 5-Amino-6-(1-D-ribitylamino)uracil; 7-Hydroxy-6-methyl-8-ribityllumazine; L-3,4-Dihydroxybutan-2-one 4-phosphate; 2-Amino-5-formylamino-6-(5-phospho-D-ribosylamino)pyrimidin-4(3H)-one; 2,5-Diamino-6-(5-phospho-D-ribitylamino)pyrimidin-4(3H)-one; Dimethylallyl phosphate; Prenylated FMNH2

Modules complete in this genome
* Riboflavin biosynthesis, plants and bacteria, GTP => riboflavin/FMN/FAD (M00125)

Related pathways
* Pentose phosphate pathway; Pentose and glucuronate interconversions; Purine metabolism; Porphyrin metabolism; Terpenoid backbone biosynthesis
